(R)-pantothenate biosynthesis in Cylindrospermum stagnale PCC 7417

Class: Cofactor biosynthesis. Proteins placed by automatic annotation (unreviewed entries).

Sub-pathway: (R)-pantoate from 3-methyl-2-oxobutanoate
Step 1 of 2: 3-methyl-2-oxobutanoate hydroxymethyltransferase (EC 2.1.2.11). Genes: panB (Cylst_2047, K9WV75)
  (6R)-5,10-methylene-5,6,7,8-tetrahydrofolate + 3-methyl-2-oxobutanoate + H2O = 2-dehydropantoate + (6S)-5,6,7,8-tetrahydrofolate [RHEA:11824]
Step 2 of 2: 2-dehydropantoate 2-reductase (EC 1.1.1.169). Genes: Cylst_0961 (K9WSC2)
  (R)-pantoate + NADP(+) = 2-dehydropantoate + NADPH + H(+) [RHEA:16233]

Sub-pathway: beta-alanine from L-aspartate
Step 1 of 1: aspartate 1-decarboxylase (EC 4.1.1.11). Genes: panD (Cylst_3635, K9X123)
  L-aspartate + H(+) = beta-alanine + CO2 [RHEA:19497]

Sub-pathway: (R)-pantothenate from (R)-pantoate and beta-alanine
Step 1 of 1: pantoate--beta-alanine ligase (AMP-forming) (EC 6.3.2.1); (d)CMP kinase (EC 2.7.4.25). Genes: panC/cmk (Cylst_3988, K9X0V7)
  (R)-pantoate + beta-alanine + ATP = (R)-pantothenate + AMP + diphosphate + H(+) [RHEA:10912]
  dCMP + ATP = dCDP + ADP [RHEA:25094]
  CMP + ATP = CDP + ADP [RHEA:11600]
